Chromatin organisation > histones > H2B-type histone
Cyanidioschyzon merolae, MapMan bin assignment (Mercator4 X4, Ensembl Plants 39)

Identifier: 12.1.3
Parent bin: Chromatin organisation > histones

Genes assigned to this bin (1):
- CMN145C
